Organism: Quercus lobata
Source: MapMan bin assignment (PLAZA 5.0)

Genes assigned to this bin (8):
LOC115994359, LOC115982062, LOC115979169, QL03p018432, LOC115978947, LOC115994360, QL03p018523, SAR2

MapMan bin: Vesicle trafficking > ER export trafficking > Coat protein II (COPII) coatomer machinery > coat protein recruiting > small GTPase (Sar1)
Identifier: 22.1.1.2.1
Parent bin: Vesicle trafficking > ER export trafficking > Coat protein II (COPII) coatomer machinery > coat protein recruiting
